A KEGG organism pathway
Organism: Corynebacterium yudongzhengii (Prokaryotes > Bacteria > Actinomycetota > Corynebacterium)
The steps and any description are KEGG's general ones. This genome's genes are matched to them by orthology.
Only part of this genome's gene assignments is listed here.

Reactions
* Thiamin monophosphate => Thiamin diphosphate. ATP + Thiamin monophosphate <=> ADP + Thiamin diphosphate (R00617, EC 2.7.4.16). Catalysed by thiamine-monophosphate kinase: C3B44_06430.
* Glycine => Iminoglycine. Glycine + Oxygen <=> Iminoglycine + Hydrogen peroxide (R07463, EC 1.4.3.19). Catalysed by glycine oxidase: thiO (C3B44_04275).
* Thiamin monophosphate => Thiamine. Thiamin monophosphate + H2O <=> Thiamine + Orthophosphate (R02135, EC 3.1.3.100). Catalysed by ribosome biogenesis GTPase / thiamine phosphate phosphatase: rsgA (C3B44_02795).
* 5-(2-Hydroxyethyl)-4-methylthiazole => 4-Methyl-5-(2-phosphooxyethyl)thiazole. ATP + 5-(2-Hydroxyethyl)-4-methylthiazole <=> ADP + 4-Methyl-5-(2-phosphooxyethyl)thiazole (R04448, EC 2.7.1.50). Catalysed by hydroxyethylthiazole kinase: C3B44_09940.
* Thiamin diphosphate => Thiamin monophosphate. Thiamin diphosphate + H2O <=> Thiamin monophosphate + Orthophosphate (R00615, EC 3.6.1.-). Catalysed by ribosome biogenesis GTPase / thiamine phosphate phosphatase: rsgA.
* D-Glyceraldehyde 3-phosphate + Pyruvate => 1-Deoxy-D-xylulose 5-phosphate. Pyruvate + D-Glyceraldehyde 3-phosphate <=> 1-Deoxy-D-xylulose 5-phosphate + CO2 (R05636, EC 2.2.1.7). Catalysed by 1-deoxy-D-xylulose-5-phosphate synthase: dxs (C3B44_04875).

Name of this pathway: Thiamine metabolism - Corynebacterium yudongzhengii
KEGG pathway cyz00730
Class: Metabolism > Metabolism of cofactors and vitamins

Modules complete in this genome
* Thiamine salvage pathway, HMP/HET => TMP (M00899)
